Target: Nkiras1
Organism: Mus musculus (translated from human by orthology)
Identifier: Q8CEC5
Protein name: NF-kappa-B inhibitor-interacting Ras-like protein 1

Regulation collected from pathway and interaction resources:
- Acvr1 (Activin receptor type-1) acts on Nkiras1 [HPRD, PhosphoPoint; PMID 15761153]
- Bmpr1b (Bone morphogenetic protein receptor type-1B) acts on Nkiras1 [HPRD, PhosphoPoint; PMID 15761153]
- Tgfbr1 (TGF-beta receptor type-1) acts on Nkiras1 [HPRD, PhosphoPoint; PMID 15761153]
- Ar (Androgen receptor) regulates transcription of Nkiras1 [HTRIdb; PMID 20610535]
- Foxp3 (Forkhead box protein P3) regulates transcription of Nkiras1 [HTRIdb; PMID 20554955]